UMP biosynthesis via de novo pathway in Escherichia coli APEC O1

Class: Pyrimidine metabolism. Proteins placed by automatic annotation (unreviewed entries).

Sub-pathway: (S)-dihydroorotate from bicarbonate
Step 1 of 3: carbamoyl-phosphate synthase (glutamine-hydrolyzing) (EC 6.3.5.5); glutaminase (EC 3.5.1.2). Genes: carA (APECO1_1950, A0A0H2YVE4)
  hydrogencarbonate + L-glutamine + 2 ATP + H2O = carbamoyl phosphate + L-glutamate + 2 ADP + phosphate + 2 H(+) [RHEA:18633]
  L-glutamine + H2O = L-glutamate + NH4(+) [RHEA:15889]
Step 1 of 3: carbamoyl-phosphate synthase (glutamine-hydrolyzing) (EC 6.3.5.5); carbamoyl-phosphate synthase (ammonia) (EC 6.3.4.16). Genes: carB (APECO1_1949, A0A0H2YVH7)
  hydrogencarbonate + L-glutamine + 2 ATP + H2O = carbamoyl phosphate + L-glutamate + 2 ADP + phosphate + 2 H(+) [RHEA:18633]
  hydrogencarbonate + NH4(+) + 2 ATP = carbamoyl phosphate + 2 ADP + phosphate + 2 H(+) [RHEA:18029]

Sub-pathway: UMP from orotate
Step 1 of 2: orotate phosphoribosyltransferase (EC 2.4.2.10). Genes: pyrE (APECO1_2819, A0A0H2Z519)
  orotidine 5'-phosphate + diphosphate = orotate + 5-phospho-alpha-D-ribose 1-diphosphate [RHEA:10380]
Step 2 of 2: orotidine-5'-phosphate decarboxylase (EC 4.1.1.23). Genes: pyrF (APECO1_441, A0A0H2YYA4)
  orotidine 5'-phosphate + H(+) = UMP + CO2 [RHEA:11596]
